Organism: Homo sapiens
Evidence: text mining, prediction, high-throughput screens or automatic expansion of pathway diagrams; not curated as such by hand

Text-mined or predicted regulation:
- Transcription factors without a cited paper, each regulates transcription of [this gene product]: ATF1, CEBPG, CREB3, EHF, FOXJ2, FOXK2, IRF9, TCF4, ZEB2 [ReMap, DoRothEA confidence D]; CEBPA, CTCF, E2F1, E2F4, EGR1, ETS1, FOXA1, FOXP1, GATA2, GATA3, HNF4A, PRDM14, RUNX1, SOX2, STAT1, TAL1, TFAP2C, ZNF263 [PAZAR, DoRothEA confidence D]; FOS [JASPAR, PAZAR, DoRothEA confidence C]; MITF [HOCOMOCO, JASPAR, PAZAR, DoRothEA confidence C]; NFE2 [JASPAR, ReMap, DoRothEA confidence C]

Target: EFHB
Identifier: Q8N7U6
Protein name: EF-hand domain-containing family member B